One subsystem of EMBL GEMs Pseudohongiella spirulinae KCTC 32221, a genome-scale metabolic model of Pseudohongiella spirulinae KCTC 32221: 6 reactions and 6 genes.
The model file names no subsystems; reactions are grouped by the subsystem or pathway that their identifiers have in BiGG, VMH, KEGG or MetaCyc, so a group may be only a fragment of its pathway.

- H+ + NADPH + O2 + Palmitoyl-CoA (n-C16:0CoA) -> 2 H2O + Hexadecenoyl-CoA (n-C16:1CoA) + NADP+ in the cytosol. Palmitoyl CoA desaturase  n C160CoA   n C161CoA (EC 1.14.19.1), encoded by WP_058022245.1.
- H+ + NADPH + O2 + Stearoyl-CoA (n-C18:0CoA) -> 2 H2O + NADP+ + Octadecenoyl-CoA (n-C18:1CoA) in the cytosol. Stearoyl CoA desaturase  n C180CoA   n C181CoA (EC 1.14.19.1), encoded by WP_058022245.1.
- ATP + 8 CoA + 7 FAD + 7 H2O + Hexadecanoate (n-C16:0) + 7 NAD+ -> 8 Acetyl-CoA + AMP + 7 FADH2 + 7 H+ + 7 NADH + Diphosphate in the cytosol. Fatty acid oxidation (n-C16:0), encoded by WP_058021555.1 and WP_058021604.1 and WP_058021717.1 and WP_058022631.1.
- ATP + 9 CoA + 8 FAD + 8 H2O + 8 NAD+ + Octadecanoate (n-C18:0) -> 9 Acetyl-CoA + AMP + 8 FADH2 + 8 H+ + 8 NADH + Diphosphate in the cytosol. Fatty acid oxidation (octadecanoate), encoded by WP_058021555.1 and WP_058021604.1 and WP_058021717.1 and WP_058022631.1.
- Dodecanoate (n-C12:0) + 3 H+ + Malonyl-CoA + 2 NADPH -> CO2 + CoA + H2O + 2 NADP+ + Tetradecanoate (n-C14:0) in the cytosol. Fatty acid synthase  n C140 (EC 2.3.1.85), encoded by WP_058021487.1.
- ATP + 7 CoA + 6 FAD + 6 H2O + 6 NAD+ + Tetradecanoate (n-C14:0) -> 7 Acetyl-CoA + AMP + 6 FADH2 + 6 H+ + 6 NADH + Diphosphate in the cytosol. Fatty acid oxidation (tetradecanoate), encoded by WP_058021555.1 and WP_058021604.1 and WP_058021717.1 and WP_058022631.1.

Genes: WP_058022245.1, WP_058021555.1, WP_058021604.1, WP_058021717.1, WP_058022631.1, WP_058021487.1

Subsystem: Fatty Acid Metabolism